L-arginine biosynthesis in Candidatus Nitrososphaera evergladensis SR1

Class: Amino-acid biosynthesis. Proteins placed by automatic annotation (unreviewed entries).

Sub-pathway: carbamoyl phosphate from bicarbonate
Step 1 of 1: carbamoyl-phosphate synthase (glutamine-hydrolyzing) (EC 6.3.5.5). Genes: carA (NTE_02173, A0A075MU32)
  hydrogencarbonate + L-glutamine + 2 ATP + H2O = carbamoyl phosphate + L-glutamate + 2 ADP + phosphate + 2 H(+) [RHEA:18633]
  L-glutamine + H2O = L-glutamate + NH4(+) [RHEA:15889]
Step 1 of 1: carbamoyl-phosphate synthase (glutamine-hydrolyzing) (EC 6.3.5.5); carbamoyl-phosphate synthase (ammonia) (EC 6.3.4.16). Genes: NTE_02172 (A0A075MRU3)
  hydrogencarbonate + L-glutamine + 2 ATP + H2O = carbamoyl phosphate + L-glutamate + 2 ADP + phosphate + 2 H(+) [RHEA:18633]
  hydrogencarbonate + NH4(+) + 2 ATP = carbamoyl phosphate + 2 ADP + phosphate + 2 H(+) [RHEA:18029]

Sub-pathway: L-arginine from L-ornithine and carbamoyl phosphate
Step 2 of 3: argininosuccinate synthase (EC 6.3.4.5). Genes: argG (NTE_00731, A0A075MU38)
  L-citrulline + L-aspartate + ATP = 2-(N(omega)-L-arginino)succinate + AMP + diphosphate + H(+) [RHEA:10932]
Step 3 of 3: argininosuccinate lyase (EC 4.3.2.1). Genes: argH (NTE_01585, A0A075MR14)
  2-(N(omega)-L-arginino)succinate = fumarate + L-arginine [RHEA:24020]

Not placed at a step:
Member: [amino-group carrier protein]-L-2-aminoadipate 6-kinase (EC 2.7.2.17); [amino-group carrier protein]-L-glutamate 6-kinase (EC 2.7.2.19). Genes: lysZ (NTE_00735, A0A075MNM3)
  [amino-group carrier protein]-C-terminal-N-(1,4-dicarboxybutan-1-yl)-L-glutamine + ATP = [amino-group carrier protein]-C-terminal-N-(1-carboxy-5-phosphooxy-5-oxopentan-1-yl)-L-glutamine + ADP [RHEA:41944]
  [amino-group carrier protein]-C-terminal-gamma-(L-glutamyl)-L-glutamate + ATP = [amino-group carrier protein]-C-terminal-gamma-(5-phospho-L-glutamyl)-L-glutamate + ADP [RHEA:52632]
Member: [amino-group carrier protein]-5-phospho-L-glutamate reductase (EC 1.2.1.106); [amino-group carrier protein]-6-phospho-L-2-aminoadipate reductase (EC 1.2.1.103). Genes: lysY (NTE_00734, A0A075MPP1)
  [amino-group carrier protein]-C-terminal-gamma-(L-glutamyl-5-semialdehyde)-L-glutamate + phosphate + NADP(+) = [amino-group carrier protein]-C-terminal-gamma-(5-phospho-L-glutamyl)-L-glutamate + NADPH + H(+) [RHEA:52668]
  [amino-group carrier protein]-C-terminal-N-(1-carboxy-5-oxopentan-1-yl)-L-glutamine + phosphate + NADP(+) = [amino-group carrier protein]-C-terminal-N-(1-carboxy-5-phosphooxy-5-oxopentan-1-yl)-L-glutamine + NADPH + H(+) [RHEA:41948]
Member: [amino group carrier protein]-ornithine hydrolase (EC 3.5.1.132); [amino group carrier protein]-lysine hydrolase (EC 3.5.1.130). Genes: lysK (NTE_01581, A0A075MWJ6)
  [amino-group carrier protein]-C-terminal-gamma-(L-ornithyl)-L-glutamate + H2O = [amino-group carrier protein]-C-terminal-L-glutamate + L-ornithine [RHEA:52676]
  [amino-group carrier protein]-C-terminal-gamma-(L-lysyl)-L-glutamate + H2O = [amino-group carrier protein]-C-terminal-L-glutamate + L-lysine [RHEA:48684]
